Threonine and Lysine Metabolism in Streptomyces indicus CGMCC 4 5727
Subsystem of EMBL GEMs Streptomyces indicus CGMCC 4 5727, a genome-scale metabolic model of Streptomyces indicus CGMCC 4 5727. It holds 14 reactions and 25 genes.
The model file names no subsystems; reactions are grouped by the subsystem or pathway that their identifiers have in BiGG, VMH, KEGG or MetaCyc, so a group may be only a fragment of its pathway.

- L-Aspartate + ATP ⇌ 4-Phospho-L-aspartate + ADP in the cytosol. Aspartate kinase (EC 2.7.2.4), encoded by WP_093612342.1.
- L-Aspartate 4-semialdehyde + NADP+ + Phosphate ⇌ 4-Phospho-L-aspartate + H+ + NADPH in the cytosol. Aspartate-semialdehyde dehydrogenase (EC 1.2.1.11), encoded by WP_093612340.1 or WP_093615534.1.
- L-Allo-threonine + NADP+ ⇌ L-2-Amino-3-oxobutanoate + H+ + NADPH in the cytosol. L-allo-threonine dehydrogenase (EC 1.1.1.381), encoded by WP_093617978.1.
- L-Homoserine + NADP+ ⇌ L-Aspartate 4-semialdehyde + H+ + NADPH in the cytosol. Homoserine dehydrogenase (NADPH) (EC 1.1.1.3), encoded by WP_093608360.1.
- L-Aspartate 4-semialdehyde + Pyruvate → 2,3-Dihydrodipicolinate + H+ + 2 H2O in the cytosol. Dihydrodipicolinate synthase, encoded by WP_093610060.1 or WP_093610656.1 or WP_093612952.1 or WP_093614690.1.
- 2,3-Dihydrodipicolinate + H+ + NADPH → NADP+ + 2,3,4,5-Tetrahydrodipicolinate in the cytosol. Dihydrodipicolinate reductase (NADPH) (EC 1.3.1.26), encoded by WP_093607825.1.
- H2O + Succinyl-CoA + 2,3,4,5-Tetrahydrodipicolinate → CoA + N-Succinyl-2-L-amino-6-oxoheptanedioate in the cytosol. Tetrahydrodipicolinate succinylase (EC 2.3.1.117), encoded by WP_093614696.1.
- 2-Oxoglutarate + N-Succinyl-LL-2,6-diaminoheptanedioate ⇌ L-Glutamate + N-Succinyl-2-L-amino-6-oxoheptanedioate in the cytosol. Succinyldiaminopimelate transaminase (EC 2.6.1.17), encoded by WP_093612430.1 or WP_093615111.1.
- ATP + L-Homoserine → ADP + H+ + O-Phospho-L-homoserine in the cytosol. Homoserine kinase (EC 2.7.1.39), encoded by WP_093608212.1.
- H2O + O-Phospho-L-homoserine → Phosphate + L-Threonine in the cytosol. Threonine synthase (EC 4.2.3.1), encoded by WP_093608213.1 or WP_093612739.1 or WP_093616860.1.
- H2O + N-Succinyl-LL-2,6-diaminoheptanedioate → LL-2,6-Diaminoheptanedioate + Succinate in the cytosol. Succinyl-diaminopimelate desuccinylase (EC 3.5.1.18), encoded by WP_093607297.1 or WP_093607799.1 or WP_093615107.1.
- LL-2,6-Diaminoheptanedioate ⇌ Meso-2,6-Diaminoheptanedioate in the cytosol. Diaminopimelate epimerase (EC 5.1.1.7), encoded by WP_093611402.1.
- Meso-2,6-Diaminoheptanedioate + H+ → CO2 + L-Lysine in the cytosol. Diaminopimelate decarboxylase (EC 4.1.1.20), encoded by WP_093608214.1 or WP_093610678.1 or WP_093616961.1.
- H+ + L-Lysine → 1,5-Diaminopentane + CO2 in the cytosol. Lysine decarboxylase (EC 4.1.1.18), encoded by WP_093612515.1.

Genes: WP_093612340.1, WP_093615534.1, WP_093612342.1, WP_093617978.1, WP_093608214.1, WP_093610678.1, WP_093616961.1, WP_093611402.1, WP_093607825.1, WP_093610060.1, WP_093610656.1, WP_093612952.1, WP_093614690.1, WP_093608360.1, WP_093608212.1, WP_093612515.1, WP_093607297.1, WP_093607799.1, WP_093615107.1, WP_093612430.1, WP_093615111.1, WP_093614696.1, WP_093608213.1, WP_093612739.1, WP_093616860.1